# Lipid metabolism > galactolipid and sulfolipid biosynthesis > UDP-sulfoquinovose:DAG sulfoquinovosyltransferase

Organism: Citrus clementina
Source: MapMan bin assignment (PLAZA 5.0)

Genes assigned to this bin (1):
- LOC18037996 (sulfoquinovosyl transferase SQD2)

Identifier: 5.3.7
Parent bin: Lipid metabolism > galactolipid and sulfolipid biosynthesis
